Maturity onset diabetes of the young - Phyllostomus hastatus (greater spear-nosed bat)
KEGG pathway phas04950
Organism: Phyllostomus hastatus (greater spear-nosed bat) (Eukaryotes > Animals > Mammals > Chiroptera)
Derived from the reference map by orthology, which does not show that the pathway is active here.
Class: Human Diseases > Endocrine and metabolic disease

About 2-5% of type II diabetic patients suffer from a monogenic disease with autosomal dominant inheritance. This monogenic form of type II diabetes is called maturity onset diabetes of the young (MODY). We now know that MODY is caused by heterozygous mutations in at least five genes encoding transcription factors: HNF4alpha (MODY1), HNF1alpha (MODY3), PDX1 (MODY4), HNF1beta (MODY5) and NEUROD1 (MODY6). MODY2, which is so far the only subtype not related to a transcription factor, is caused by mutations in the glucokinase gene. Mutations of MODY transcription factor genes lead to abnormal expression of genes involved in pancreatic islet development and metabolism.

Interactions and regulation (reference wiring, genes placed by orthology):
* HHEX acts indirectly on PDX1.
* PDX1 induces expression of NR5A2.
* MNX1 acts indirectly on PDX1.
* ONECUT1 induces expression of PDX1.
* ONECUT1 induces expression of HNF1B and NEUROG3.
* NEUROG3 induces expression of NKX2-2, PAX6, PAX4 and NEUROD1.
* NKX2-2 acts indirectly on NKX6-1.
* HES1 inhibits NEUROG3.
* FOXA2 induces expression of PDX1.
* PDX1 induces expression of NKX6-1 and HNF4A.
* HNF4A induces expression of PKLR and SLC2A2.
* MAFA induces expression of PDX1 and INS.
* PAX6 induces expression of PDX1, GCK and INS.
* HNF1A induces expression of HNF4A, HNF4G and FOXA3.
* NKX2-2 induces expression of INS and GCK.
* NEUROD1 induces expression of INS and GCK.

Genes:
* INS (123807354): insulin isoform X1 [K04526]
* HES1 (123827079): transcription factor HES-1 [K06054]
* HNF4A (123814740): hepatocyte nuclear factor 4-alpha isoform X1 [K07292]
* SLC2A2 (123827541): solute carrier family 2, facilitated glucose transporter member 2 [K07593]
* PDX1 (123822741): pancreas\/duodenum homeobox protein 1 [K07594]
* MAFA (123832973): transcription factor MafA [K07595]
* HHEX (123829147): hematopoietically-expressed homeobox protein HHEX [K08024]
* MNX1 (123818007): motor neuron and pancreas homeobox protein 1 [K08025]
* ONECUT1 (123808499): hepatocyte nuclear factor 6 isoform X1 [K08026]
* NR5A2 (123804715): nuclear receptor subfamily 5 group A member 2 isoform X1 [K08027]
* NEUROG3 (123821049): neurogenin-3 [K08028]
* NKX2-2 (123815169): homeobox protein Nkx-2.2 [K08029]
* NKX6-1 (123806683): homeobox protein Nkx-6.1 isoform X1 [K08030]
* PAX6 (123810100): paired box protein Pax-6 isoform X1 [K08031]
* PAX4 (123829824): LOW QUALITY PROTEIN: paired box protein Pax-4 [K08032]
* NEUROD1 (123805909): neurogenic differentiation factor 1 [K08033]
* HNF1B (123817596): hepatocyte nuclear factor 1-beta isoform X1 [K08034]
* FOXA2 (123815069): hepatocyte nuclear factor 3-beta isoform X1 [K08035]
* HNF1A (123820708): hepatocyte nuclear factor 1-alpha isoform X1 [K08036]
* HNF4G (123825861): hepatocyte nuclear factor 4-gamma isoform X1 [K08037]
* FOXA3 (123822972): hepatocyte nuclear factor 3-gamma isoform X1 [K08038]
* BHLHA15 (123809064): class A basic helix-loop-helix protein 15 [K08040]
* PKLR (123804602): pyruvate kinase PKLR [K12406; EC 2.7.1.40]
* GCK (123811692): hexokinase-4 [K12407; EC 2.7.1.2]
* RFX6 (123822037): DNA-binding protein RFX6 [K19521]
